Organism: Triticum turgidum
Source: MapMan bin assignment (PLAZA 5.0)

Genes assigned to this bin (25):
TRITD1Av1G039140, TRITD1Av1G172090, TRITD1Bv1G051710, TRITD1Bv1G157540, TRITD2Av1G025180, TRITD2Av1G279460, TRITD2Bv1G032690, TRITD2Bv1G244640, TRITD3Av1G097090, TRITD3Av1G206330, TRITD3Av1G220570, TRITD3Bv1G096780, TRITD3Bv1G186890, TRITD3Bv1G209470, TRITD4Av1G063650, TRITD4Av1G144640, TRITD4Bv1G058730, TRITD4Bv1G112190, TRITD5Av1G127710, TRITD5Av1G159790, TRITD5Bv1G107290, TRITD5Bv1G150110, TRITD6Bv1G074050, TRITD7Av1G071350, TRITD7Bv1G047420

MapMan bin: RNA biosynthesis > transcriptional regulation > bZIP  transcription factor superfamily > TGA transcription factor activity > transcription factor (TGA)
Identifier: 15.5.4.4.1
Parent bin: RNA biosynthesis > transcriptional regulation > bZIP  transcription factor superfamily > TGA transcription factor activity
